# Protein homeostasis > ubiquitin-proteasome system > ubiquitin-fold protein conjugation > Cullin-based ubiquitylation complexes > CUL3-BTB E3 ubiquitin ligase complexes > BTB/POZ substrate adaptor activities > substrate adaptor (AHT)

Organism: Eucalyptus grandis
Source: MapMan bin assignment (PLAZA 5.0)

Genes assigned to this bin (13):
Eucgr.E00984 Eucgr.E00985 Eucgr.E00993 Eucgr.L00413 LOC104421006 LOC104428447 LOC104444054 LOC104444059 LOC104444061 LOC104446152 LOC104449090 LOC104450936 LOC104453377

Identifier: 19.2.2.8.2.2.7
Parent bin: Protein homeostasis > ubiquitin-proteasome system > ubiquitin-fold protein conjugation > Cullin-based ubiquitylation complexes > CUL3-BTB E3 ubiquitin ligase complexes > BTB/POZ substrate adaptor activities
